One subsystem of AGORA2 Lachnospiraceae nov ERR2230114, a genome-scale metabolic model of Lachnospiraceae nov ERR2230114, version 2.01: 18 reactions and 2 genes.
Reactions are grouped by the subsystem they have in other AGORA2 strains.

reaction | equation | compartment | EC | gene rule | PMID
Hydrolysis of L-alanyl-L-aspartate | L-alanyl-L-aspartate + H2O <-> L-alanine + L-aspartate | cytoplasm | 3.4.11.23 | ERR2230114.contigs.RAST.CDS.50 or ERR2230114.contigs.RAST.CDS.2065 | -
Hydrolysis of L-alanyl-L-glutamine | L-alanyl-L-glutamine + H2O <-> L-alanine + L-glutamine | cytoplasm | 3.4.11.23 | ERR2230114.contigs.RAST.CDS.50 or ERR2230114.contigs.RAST.CDS.2065 | -
Hydrolysis of L-alanyl-L-glutamate | L-alanyl-L-glutamate + H2O <-> L-alanine + L-glutamate | cytoplasm | 3.4.11.23 | ERR2230114.contigs.RAST.CDS.50 or ERR2230114.contigs.RAST.CDS.2065 | -
Hydrolysis of L-alanylglycine | L-alanylglycine + H2O <-> L-alanine + Glycine | cytoplasm | 3.4.11.23 | ERR2230114.contigs.RAST.CDS.50 or ERR2230114.contigs.RAST.CDS.2065 | -
Hydrolysis of L-alanyl-L-histidine | L-alanyl-L-histidine + H2O <-> L-alanine + L-histidine | cytoplasm | 3.4.11.23 | ERR2230114.contigs.RAST.CDS.50 or ERR2230114.contigs.RAST.CDS.2065 | -
Hydrolysis of L-alanyl-L-leucine | L-alanyl-L-leucine + H2O <-> L-alanine + L-leucine | cytoplasm | 3.4.11.23 | ERR2230114.contigs.RAST.CDS.50 or ERR2230114.contigs.RAST.CDS.2065 | -
Hydrolysis of L-alanyl-L-threonine | L-alanyl-L-threonine + H2O <-> L-alanine + L-threonine | cytoplasm | 3.4.11.23 | ERR2230114.contigs.RAST.CDS.50 or ERR2230114.contigs.RAST.CDS.2065 | -
Hydrolysis of L-methionyl-L-alanine | H2O + L-methionyl-L-alanine <-> L-alanine + L-methionine | cytoplasm | 3.4.11.23 | ERR2230114.contigs.RAST.CDS.50 or ERR2230114.contigs.RAST.CDS.2065 | -
Hydrolysis of Glycyl-L-methionine | Glycyl-L-methionine + H2O <-> Glycine + L-methionine | cytoplasm | 3.4.11.23 | ERR2230114.contigs.RAST.CDS.50 or ERR2230114.contigs.RAST.CDS.2065 | -
Hydrolysis of Glycyl-L-asparagine | Glycyl-L-asparagine + H2O <-> L-asparagine + Glycine | cytoplasm | 3.4.11.23 | ERR2230114.contigs.RAST.CDS.50 or ERR2230114.contigs.RAST.CDS.2065 | -
Hydrolysis of Glycyl-L-aspartate | Glycyl-L-aspartate + H2O <-> L-aspartate + Glycine | cytoplasm | 3.4.11.23 | ERR2230114.contigs.RAST.CDS.50 or ERR2230114.contigs.RAST.CDS.2065 | -
Hydrolysis of Glycyl-L-glutamine | Glycyl-L-glutamine + H2O <-> L-glutamine + Glycine | cytoplasm | 3.4.11.23 | ERR2230114.contigs.RAST.CDS.50 or ERR2230114.contigs.RAST.CDS.2065 | -
Hydrolysis of Glycyl-L-glutamate | Glycyl-L-glutamate + H2O <-> L-glutamate + Glycine | cytoplasm | 3.4.11.23 | ERR2230114.contigs.RAST.CDS.50 or ERR2230114.contigs.RAST.CDS.2065 | -
Hydrolysis of Glycylleucine | Glycylleucine + H2O <-> Glycine + L-leucine | cytoplasm | 3.4.11.2 | ERR2230114.contigs.RAST.CDS.50 or ERR2230114.contigs.RAST.CDS.2065 | -
Hydrolysis of Glycylphenylalanine | Glycylphenylalanine + H2O <-> Glycine + L-phenylalanine | cytoplasm | 3.4.11.2 | ERR2230114.contigs.RAST.CDS.50 or ERR2230114.contigs.RAST.CDS.2065 | -
Hydrolysis of Prolylglycine | Glycylproline + H2O <-> Glycine + L-proline | cytoplasm | 3.4.13.18 | ERR2230114.contigs.RAST.CDS.50 or ERR2230114.contigs.RAST.CDS.2065 | -
Hydrolysis of Glycyl-L-tyrosine | Glycyl-L-tyrosine + H2O <-> Glycine + L-tyrosine | cytoplasm | 3.4.11.23 | ERR2230114.contigs.RAST.CDS.50 or ERR2230114.contigs.RAST.CDS.2065 | -
Gly-Cys aminopeptidase | Gly-Cys + H2O -> L-cysteine + Glycine | cytoplasm | - | ERR2230114.contigs.RAST.CDS.50 or ERR2230114.contigs.RAST.CDS.2065 | -

Genes: ERR2230114.contigs.RAST.CDS.50, ERR2230114.contigs.RAST.CDS.2065

Subsystem: Peptide metabolism